Fatty acid degradation - Marinobacterium aestuarii
KEGG pathway mars00071
Organism: Marinobacterium aestuarii (Prokaryotes > Bacteria > other Gammaproteobacteria > Marinobacterium)
Projected from a reference pathway through KEGG orthologs, so not all of it need apply to this organism.
Class: Metabolism > Lipid metabolism

beta-Oxidation (module M00087, complete in this genome)
(1) Palmitoyl-CoA => trans-Hexadec-2-enoyl-CoA. Palmitoyl-CoA + FAD <=> trans-Hexadec-2-enoyl-CoA + FADH2 (R01279, EC 1.3.8.7, 1.3.8.8, 1.3.99.-). Catalysed by acyl-CoA dehydrogenase: A8C75_19235; long-chain-acyl-CoA dehydrogenase: A8C75_19225; acyl-CoA dehydrogenase: fadE (A8C75_12060).
(2) trans-Hexadec-2-enoyl-CoA <=> (S)-3-Hydroxyhexadecanoyl-CoA. (S)-3-Hydroxyhexadecanoyl-CoA <=> trans-Hexadec-2-enoyl-CoA + H2O (R04738, EC 4.2.1.17). Catalysed by enoyl-CoA hydratase: A8C75_10085; 3-hydroxyacyl-CoA dehydrogenase / enoyl-CoA hydratase / 3-hydroxybutyryl-CoA epimerase / enoyl-CoA isomerase: A8C75_13725, A8C75_18705.
(3) (S)-3-Hydroxyhexadecanoyl-CoA <=> 3-Oxopalmitoyl-CoA. (S)-3-Hydroxyhexadecanoyl-CoA + NAD+ <=> 3-Oxopalmitoyl-CoA + NADH + H+ (R04737, EC 1.1.1.35). Catalysed by 3-hydroxyacyl-CoA dehydrogenase / enoyl-CoA hydratase / 3-hydroxybutyryl-CoA epimerase / enoyl-CoA isomerase: A8C75_13725, A8C75_18705.
(4) 3-Oxopalmitoyl-CoA <=> Tetradecanoyl-CoA + Acetyl-CoA. Tetradecanoyl-CoA + Acetyl-CoA <=> CoA + 3-Oxopalmitoyl-CoA (R03991, EC 2.3.1.16). Catalysed by acetyl-CoA acyltransferase: fadA (A8C75_18700), A8C75_19260.
(5) Tetradecanoyl-CoA => trans-Tetradec-2-enoyl-CoA. Tetradecanoyl-CoA + FAD <=> trans-Tetradec-2-enoyl-CoA + FADH2 (R03990, EC 1.3.8.7, 1.3.8.8, 1.3.99.-). Catalysed by acyl-CoA dehydrogenase: A8C75_19235; long-chain-acyl-CoA dehydrogenase: A8C75_19225; acyl-CoA dehydrogenase: fadE.
(6) trans-Tetradec-2-enoyl-CoA <=> (S)-3-Hydroxytetradecanoyl-CoA. (S)-3-Hydroxytetradecanoyl-CoA <=> trans-Tetradec-2-enoyl-CoA + H2O (R04740, EC 4.2.1.17). Catalysed by enoyl-CoA hydratase: A8C75_10085; 3-hydroxyacyl-CoA dehydrogenase / enoyl-CoA hydratase / 3-hydroxybutyryl-CoA epimerase / enoyl-CoA isomerase: A8C75_13725, A8C75_18705.
(7) (S)-3-Hydroxytetradecanoyl-CoA <=> 3-Oxotetradecanoyl-CoA. (S)-3-Hydroxytetradecanoyl-CoA + NAD+ <=> 3-Oxotetradecanoyl-CoA + NADH (R04739, EC 1.1.1.35). Catalysed by 3-hydroxyacyl-CoA dehydrogenase / enoyl-CoA hydratase / 3-hydroxybutyryl-CoA epimerase / enoyl-CoA isomerase: A8C75_13725, A8C75_18705.
(8) 3-Oxotetradecanoyl-CoA <=> Lauroyl-CoA + Acetyl-CoA. Lauroyl-CoA + Acetyl-CoA <=> CoA + 3-Oxotetradecanoyl-CoA (R03858, EC 2.3.1.16). Catalysed by acetyl-CoA acyltransferase: fadA, A8C75_19260.
(9) Lauroyl-CoA => 2-trans-Dodecenoyl-CoA. Lauroyl-CoA + FAD <=> 2-trans-Dodecenoyl-CoA + FADH2 (R03857, EC 1.3.8.7, 1.3.8.8, 1.3.99.-). Catalysed by acyl-CoA dehydrogenase: A8C75_19235; long-chain-acyl-CoA dehydrogenase: A8C75_19225; acyl-CoA dehydrogenase: fadE.
(10) 2-trans-Dodecenoyl-CoA <=> (S)-3-Hydroxydodecanoyl-CoA. (S)-3-Hydroxydodecanoyl-CoA <=> 2-trans-Dodecenoyl-CoA + H2O (R04170, EC 4.2.1.17). Catalysed by enoyl-CoA hydratase: A8C75_10085; 3-hydroxyacyl-CoA dehydrogenase / enoyl-CoA hydratase / 3-hydroxybutyryl-CoA epimerase / enoyl-CoA isomerase: A8C75_13725, A8C75_18705.
(11) (S)-3-Hydroxydodecanoyl-CoA <=> 3-Oxododecanoyl-CoA. (S)-3-Hydroxydodecanoyl-CoA + NAD+ <=> 3-Oxododecanoyl-CoA + NADH + H+ (R04741, EC 1.1.1.35). Catalysed by 3-hydroxyacyl-CoA dehydrogenase / enoyl-CoA hydratase / 3-hydroxybutyryl-CoA epimerase / enoyl-CoA isomerase: A8C75_13725, A8C75_18705.
(12) 3-Oxododecanoyl-CoA <=> Decanoyl-CoA + Acetyl-CoA. Decanoyl-CoA + Acetyl-CoA <=> CoA + 3-Oxododecanoyl-CoA (R04742, EC 2.3.1.16). Catalysed by acetyl-CoA acyltransferase: fadA, A8C75_19260.
(13) Decanoyl-CoA => trans-Dec-2-enoyl-CoA. Decanoyl-CoA + FAD <=> trans-Dec-2-enoyl-CoA + FADH2 (R04754, EC 1.3.8.7, 1.3.8.8, 1.3.99.-). Catalysed by acyl-CoA dehydrogenase: A8C75_19235; long-chain-acyl-CoA dehydrogenase: A8C75_19225; acyl-CoA dehydrogenase: fadE.
(14) trans-Dec-2-enoyl-CoA <=> (S)-Hydroxydecanoyl-CoA. (S)-Hydroxydecanoyl-CoA <=> trans-Dec-2-enoyl-CoA + H2O (R04744, EC 4.2.1.17). Catalysed by enoyl-CoA hydratase: A8C75_10085; 3-hydroxyacyl-CoA dehydrogenase / enoyl-CoA hydratase / 3-hydroxybutyryl-CoA epimerase / enoyl-CoA isomerase: A8C75_13725, A8C75_18705.
(15) (S)-Hydroxydecanoyl-CoA <=> 3-Oxodecanoyl-CoA. Reaction R04743. No gene is listed for this step.
(16) 3-Oxodecanoyl-CoA <=> Octanoyl-CoA + Acetyl-CoA. Octanoyl-CoA + Acetyl-CoA <=> CoA + 3-Oxodecanoyl-CoA (R03778, EC 2.3.1.16). Catalysed by acetyl-CoA acyltransferase: fadA, A8C75_19260.
(17) Octanoyl-CoA => trans-Oct-2-enoyl-CoA. Octanoyl-CoA + FAD <=> trans-Oct-2-enoyl-CoA + FADH2 (R03777, EC 1.3.8.7, 1.3.8.8, 1.3.99.-). Catalysed by acyl-CoA dehydrogenase: A8C75_19235; long-chain-acyl-CoA dehydrogenase: A8C75_19225; acyl-CoA dehydrogenase: fadE.
(18) trans-Oct-2-enoyl-CoA <=> (S)-3-Hydroxyoctanoyl-CoA. (S)-3-Hydroxyoctanoyl-CoA <=> trans-Oct-2-enoyl-CoA + H2O (R04746, EC 4.2.1.17). Catalysed by enoyl-CoA hydratase: A8C75_10085; 3-hydroxyacyl-CoA dehydrogenase / enoyl-CoA hydratase / 3-hydroxybutyryl-CoA epimerase / enoyl-CoA isomerase: A8C75_13725, A8C75_18705.
(19) (S)-3-Hydroxyoctanoyl-CoA <=> 3-Oxooctanoyl-CoA. (S)-3-Hydroxyoctanoyl-CoA + NAD+ <=> 3-Oxooctanoyl-CoA + NADH + H+ (R04745, EC 1.1.1.35). Catalysed by 3-hydroxyacyl-CoA dehydrogenase / enoyl-CoA hydratase / 3-hydroxybutyryl-CoA epimerase / enoyl-CoA isomerase: A8C75_13725, A8C75_18705.
(20) 3-Oxooctanoyl-CoA <=> Hexanoyl-CoA + Acetyl-CoA. Hexanoyl-CoA + Acetyl-CoA <=> CoA + 3-Oxooctanoyl-CoA (R04747, EC 2.3.1.16). Catalysed by acetyl-CoA acyltransferase: fadA, A8C75_19260.
(21) Hexanoyl-CoA => trans-Hex-2-enoyl-CoA. Hexanoyl-CoA + FAD <=> trans-Hex-2-enoyl-CoA + FADH2 (R04751, EC 1.3.8.7, 1.3.8.8, 1.3.99.-). Catalysed by acyl-CoA dehydrogenase: A8C75_19235; long-chain-acyl-CoA dehydrogenase: A8C75_19225; acyl-CoA dehydrogenase: fadE.
(22) trans-Hex-2-enoyl-CoA <=> (S)-Hydroxyhexanoyl-CoA. (S)-Hydroxyhexanoyl-CoA <=> trans-Hex-2-enoyl-CoA + H2O (R04749, EC 4.2.1.17). Catalysed by enoyl-CoA hydratase: A8C75_10085; 3-hydroxyacyl-CoA dehydrogenase / enoyl-CoA hydratase / 3-hydroxybutyryl-CoA epimerase / enoyl-CoA isomerase: A8C75_13725, A8C75_18705.
(23) (S)-Hydroxyhexanoyl-CoA <=> 3-Oxohexanoyl-CoA. (S)-Hydroxyhexanoyl-CoA + NAD+ <=> 3-Oxohexanoyl-CoA + NADH + H+ (R04748, EC 1.1.1.35). Catalysed by 3-hydroxyacyl-CoA dehydrogenase / enoyl-CoA hydratase / 3-hydroxybutyryl-CoA epimerase / enoyl-CoA isomerase: A8C75_13725, A8C75_18705.
(24) 3-Oxohexanoyl-CoA <=> Butanoyl-CoA + Acetyl-CoA. Acetyl-CoA + Butanoyl-CoA <=> CoA + 3-Oxohexanoyl-CoA (R01177, EC 2.3.1.16, 2.3.1.9). Catalysed by acetyl-CoA C-acetyltransferase: A8C75_06910, A8C75_10520, A8C75_22200; acetyl-CoA acyltransferase: fadA, A8C75_19260.
(25) Butanoyl-CoA => Crotonoyl-CoA. Butanoyl-CoA + FAD <=> FADH2 + Crotonoyl-CoA (R01175, EC 1.3.8.7, 1.3.99.-). Catalysed by acyl-CoA dehydrogenase: A8C75_19235; acyl-CoA dehydrogenase: fadE.
(26) Crotonoyl-CoA <=> (S)-3-Hydroxybutanoyl-CoA. (S)-3-Hydroxybutanoyl-CoA <=> Crotonoyl-CoA + H2O (R03026, EC 4.2.1.17). Catalysed by enoyl-CoA hydratase: A8C75_10085; 3-hydroxyacyl-CoA dehydrogenase / enoyl-CoA hydratase / 3-hydroxybutyryl-CoA epimerase / enoyl-CoA isomerase: A8C75_13725, A8C75_18705.
(27) (S)-3-Hydroxybutanoyl-CoA <=> Acetoacetyl-CoA. (S)-3-Hydroxybutanoyl-CoA + NAD+ <=> Acetoacetyl-CoA + NADH + H+ (R01975, EC 1.1.1.35). Catalysed by 3-hydroxyacyl-CoA dehydrogenase / enoyl-CoA hydratase / 3-hydroxybutyryl-CoA epimerase / enoyl-CoA isomerase: A8C75_13725, A8C75_18705.
(28) Acetoacetyl-CoA <=> Acetyl-CoA. 2 Acetyl-CoA <=> CoA + Acetoacetyl-CoA (R00238, EC 2.3.1.16, 2.3.1.9). Catalysed by acetyl-CoA C-acetyltransferase: A8C75_06910, A8C75_10520, A8C75_22200; acetyl-CoA acyltransferase: fadA, A8C75_19260.

Further reactions
Hexadecanoic acid <=> Palmitoyl-CoA. ATP + Hexadecanoic acid + CoA <=> AMP + Palmitoyl-CoA + Diphosphate (R01280, EC 6.2.1.3). Catalysed by long-chain-fatty-acid---CoA ligase: A8C75_18725.
(S)-3-Hydroxybutanoyl-CoA <=> (R)-3-Hydroxybutanoyl-CoA (R03276, EC 5.1.2.3). Catalysed by 3-hydroxyacyl-CoA dehydrogenase / enoyl-CoA hydratase / 3-hydroxybutyryl-CoA epimerase / enoyl-CoA isomerase: A8C75_13725, A8C75_18705.
Acyl-carrier protein + Long-chain fatty acid <=> Long-chain acyl-[acyl-carrier protein]. ATP + Long-chain fatty acid + Acyl-carrier protein <=> AMP + Diphosphate + Long-chain acyl-[acyl-carrier protein] (R01406, EC 6.2.1.20). Catalysed by acyl-[acyl-carrier-protein]-phospholipid O-acyltransferase / long-chain-fatty-acid--[acyl-carrier-protein] ligase: A8C75_14925.
Glutaryl-CoA => Crotonoyl-CoA. Glutaryl-CoA + FAD <=> FADH2 + Crotonoyl-CoA + CO2 (R02487, EC 1.3.8.6). Catalysed by glutaryl-CoA dehydrogenase: A8C75_15810.
cis,cis-3,6-Dodecadienoyl-CoA <=> trans,cis-Lauro-2,6-dienoyl-CoA (R04756, EC 5.3.3.8). Catalysed by 3-hydroxyacyl-CoA dehydrogenase / enoyl-CoA hydratase / 3-hydroxybutyryl-CoA epimerase / enoyl-CoA isomerase: A8C75_13725, A8C75_18705.
Primary alcohol <=> Aldehyde. Primary alcohol + NAD+ <=> Aldehyde + NADH + H+ (R00623, EC 1.1.1.1). Catalysed by S-(hydroxymethyl)glutathione dehydrogenase / alcohol dehydrogenase: A8C75_10535, A8C75_13965.
Aldehyde <=> Fatty acid. Aldehyde + NAD+ + H2O <=> Fatty acid + NADH + H+ (R00631, EC 1.2.1.3). Catalysed by aldehyde dehydrogenase (NAD+): A8C75_00670, A8C75_11505, A8C75_18000.
Oxidized rubredoxin => Reduced rubredoxin. 2 Reduced rubredoxin + NAD+ + H+ <=> 2 Oxidized rubredoxin + NADH (R02000, EC 1.18.1.1, 1.18.1.3). Catalysed by 3-phenylpropionate/trans-cinnamate dioxygenase ferredoxin reductase component: A8C75_03260, A8C75_19370; rubredoxin---NAD+ reductase: A8C75_00675.

Compounds on the reference map, across all species
CoA; Acetyl-CoA; Aldehyde; Butanoyl-CoA; Palmitoyl-CoA; Fatty acid; Primary alcohol; Acyl-carrier protein; Hexadecanoic acid; Acetoacetyl-CoA; Reduced rubredoxin; Oxidized rubredoxin; Glutarate; Hexadecanal; Glutaryl-CoA; Long-chain fatty acid; 1-Hexadecanol; Crotonoyl-CoA; (S)-3-Hydroxybutanoyl-CoA; Alkane; Lauroyl-CoA; Octanoyl-CoA; Tetradecanoyl-CoA; L-Palmitoylcarnitine; 2-trans-Dodecenoyl-CoA; omega-Hydroxy fatty acid; (R)-3-Hydroxybutanoyl-CoA; alpha-Hydroxy fatty acid; (S)-3-Hydroxyhexadecanoyl-CoA; 3-Oxopalmitoyl-CoA; (S)-3-Hydroxytetradecanoyl-CoA; 3-Oxotetradecanoyl-CoA; (S)-3-Hydroxydodecanoyl-CoA; 3-Oxododecanoyl-CoA; (S)-Hydroxydecanoyl-CoA; 3-Oxodecanoyl-CoA; (S)-3-Hydroxyoctanoyl-CoA; 3-Oxooctanoyl-CoA; (S)-Hydroxyhexanoyl-CoA; 3-Oxohexanoyl-CoA; Hexanoyl-CoA; trans-Hex-2-enoyl-CoA; trans-Hexadec-2-enoyl-CoA; trans-Tetradec-2-enoyl-CoA; Decanoyl-CoA; trans-Dec-2-enoyl-CoA; trans-Oct-2-enoyl-CoA; trans,cis-Lauro-2,6-dienoyl-CoA; cis,cis-3,6-Dodecadienoyl-CoA; Long-chain acyl-[acyl-carrier protein]

Modules complete in this genome
beta-Oxidation, acyl-CoA synthesis (M00086)
beta-Oxidation (M00087)

Related pathways
Citrate cycle (TCA cycle); Fatty acid biosynthesis; Glycerolipid metabolism; Glyoxylate and dicarboxylate metabolism; Butanoate metabolism
